Organism: Thermoflexus hugenholtzii JAD2. Proteins placed by automatic annotation (unreviewed entries).

Other members. Genes: SAMN02746019_00006220 (A0A212QUJ2), SAMN02746019_00000290 (A0A212R277)

Pathway: dTDP-L-rhamnose biosynthesis (carbohydrate biosynthesis) in Thermoflexus hugenholtzii JAD2.
